MapMan bin: RNA biosynthesis > transcriptional regulation > transcription factor (DPB3)
Species: Oryza sativa ssp. japonica
Database: MapMan bin assignment (PLAZA 5.0)
Identifier: 15.5.48
Parent bin: RNA biosynthesis > transcriptional regulation

Genes assigned to this bin (2):
- LOC4334810 (nuclear pore complex-interacting protein family member B13)
- LOC4325336 (transcriptional activator HAP5)
